Organism: Marinospirillum celere. Proteins placed by automatic annotation (unreviewed entries).

Sub-pathway: 5-phospho-alpha-D-ribose 1-diphosphate from D-ribose 5-phosphate (route I)
Step 1 of 1: ribose-phosphate diphosphokinase (EC 2.7.6.1). Genes: prs (SAMN05660443_0292, A0A1I1E404)
  D-ribose 5-phosphate + ATP = 5-phospho-alpha-D-ribose 1-diphosphate + AMP + H(+) [RHEA:15609]

Pathway: 5-phospho-alpha-D-ribose 1-diphosphate biosynthesis (metabolic intermediate biosynthesis) in Marinospirillum celere.
